Target: Ppil3
Organism: Mus musculus (translated from human by orthology)
Evidence: text mining, prediction, high-throughput screens or automatic expansion of pathway diagrams; not curated as such by hand
Identifier: Q9D6L8
Protein name: Peptidyl-prolyl cis-trans isomerase-like 3

Text-mined or predicted regulation:
- Transcription factors without a cited paper, each regulates transcription of Ppil3: Adnp [ReMap, DoRothEA confidence D]; Cebpa, E2f4, Esr1, Gata2, Mitf, Stat1 [PAZAR, DoRothEA confidence D]; Ets1 [JASPAR, PAZAR, DoRothEA confidence C]; Gabpa [ENCODE-proximal]